Terpenoid backbone biosynthesis in unclassified Bacteroides (metagenomic species pangenome msp_0485)
Subsystem of Gut microbiome atlas model msp_0485, a genome-scale metabolic model of unclassified Bacteroides (metagenomic species pangenome msp_0485). It holds 16 reactions.
The model file names no subsystems; reactions are grouped by the subsystem or pathway that their identifiers have in BiGG, VMH, KEGG or MetaCyc, so a group may be only a fragment of its pathway.

reaction | equation | compartment | EC | gene rule | PMID
(R)-Mevalonate:NAD+ oxidoreductase (CoA-acetylating) | 2 NAD + CoA + Mevalonic acid ⇌ 2 NADH + 2 H+ + HMG-CoA | cytosol | 1.1.1.88 | - | -
ATP:(R)-5-phosphomevalonate phosphotransferase | ATP + 5-phosphomevalonate ⇌ ADP + 5-diphosphomevalonate | cytosol | 2.7.4.2 | - | -
ATP:(R)-5-diphosphomevalonate carboxy-lyase (dehydrating) | ATP + 5-diphosphomevalonate → ADP + Phosphate + CO2 + Isopentenyldiphosphate | cytosol | 4.1.1.33 | - | -
Isopentenyl-diphosphate delta3-delta2-isomerase | Isopentenyldiphosphate ⇌ DMAPP | cytosol | 5.3.3.2 | - | -
Dimethylallyl-diphosphate:isopentenyl-diphosphate | Isopentenyldiphosphate + DMAPP → PPi + Geranyldiphosphate | cytosol | 2.5.1.1, 2.5.1.10, 2.5.1.29 | - | -
Geranyl-diphosphate:isopentenyl-diphosphate geranyltrans-transferase | Isopentenyldiphosphate + Geranyldiphosphate → PPi + Farnesyldiphosphate | cytosol | 2.5.1.1, 2.5.1.10, 2.5.1.29 | - | -
trans,trans-Farnesyl-diphosphate:isopentenyl-diphosphate | Isopentenyldiphosphate + Farnesyldiphosphate → PPi + Geranylgeranyl diphosphate | cytosol | 2.5.1.29 | - | -
Hexaprenyl-pyrophosphate-synthase | 3 Isopentenyldiphosphate + Farnesyldiphosphate → 3 PPi + all-trans-Hexaprenyl diphosphate | cytosol | 2.5.1.83 | - | -
di-trans,poly-cis-Decaprenyl-diphosphate:isopentenyl-diphosphate | 7 Isopentenyldiphosphate + trans,trans,cis-Geranylgeranyl diphosphate → 7 PPi + Bactoprenyl diphosphate | cytosol | 2.5.1.31 | - | -
CTP: 2-C-Methyl-D-erythritol 4-phosphate cytidylyltransferase | CTP + 2-C-methyl-D-erythritol4-phosphate ⇌ PPi + 4--cytidine5-diphospho-2-C-methyl-D-erythritol | cytosol | 2.7.7.60 | - | -
ATP: 4-(Cytidine 5'-diphospho)-2-C-methyl-D-erythritol | ATP + 4--cytidine5-diphospho-2-C-methyl-D-erythritol ⇌ ADP + 2-phospho-4--cytidine5-diphospho-2-C-methyl-D-erythritol | cytosol | 2.7.1.148 | - | -
2-Phospho-4-(cytidine 5'-diphospho)-2-C-methyl-D-erythritol | CMP + 2-C-methyl-D-erythritol2-4-cyclodiphosphate → 2-phospho-4--cytidine5-diphospho-2-C-methyl-D-erythritol | cytosol | 4.6.1.12 | - | -
1-Deoxy-D-xylulose-5-phosphate isomeroreductase | NADP + 2-C-methyl-D-erythritol4-phosphate ⇌ NADPH + H+ + 1-deoxy-D-xylulose5-phosphate | cytosol | 1.1.1.267 | - | -
(E)-4-hydroxy-3-methylbut-2-en-1-yl-diphosphate:oxidized ferredoxinoxidoreductase (hydrating) | 2-C-methyl-D-erythritol2-4-cyclodiphosphate + 2 Reducedferredoxin ⇌ H2O + 1-Hydroxy-2-methyl-2-butenyl 4-diphosphate + 2 Oxidizedferredoxin | cytosol | 1.17.7.1 | - | -
isopentenyl-diphosphate:NAD(P)+ oxidoreductase | NADPH + H+ + 1-Hydroxy-2-methyl-2-butenyl 4-diphosphate → H2O + NADP + Isopentenyldiphosphate | cytosol | 1.17.1.2 | - | -
1-hydroxy-2-methyl-2-(E)-butenyl 4-diphosphate reductase (dmpp) | NADH + H+ + 1-Hydroxy-2-methyl-2-butenyl 4-diphosphate → H2O + NAD + DMAPP | cytosol | 1.17.1.2 | - | -